A KEGG organism pathway
Organism: Actimicrobium sp. CCC2.4 (Prokaryotes > Bacteria > Betaproteobacteria > Actimicrobium)
Genes are placed on KEGG's reference pathway by orthology. The organism may not use every step.

## Reactions
  1-Hydroxymethylnaphthalene => 1-Naphthaldehyde. 1-Hydroxymethylnaphthalene + NAD+ <=> 1-Naphthaldehyde + NADH + H+ (R06917, EC 1.1.1.1). Catalysed by S-(hydroxymethyl)glutathione dehydrogenase / alcohol dehydrogenase: RHM62_01500, RHM62_12625.
  (2-Naphthyl)methanol => 2-Naphthaldehyde. (2-Naphthyl)methanol + NAD+ <=> 2-Naphthaldehyde + NADH + H+ (R06927, EC 1.1.1.1). Catalysed by S-(hydroxymethyl)glutathione dehydrogenase / alcohol dehydrogenase: RHM62_01500, RHM62_12625.

Name of this pathway: Naphthalene degradation - Actimicrobium sp. CCC2.4
KEGG pathway actb00626
Class: Metabolism > Xenobiotics biodegradation and metabolism
